Organism: Candidatus Nitricoxidivorans perseverans, genome GCA_030246985.1 (Betaproteobacteria); 8 of 12 orthologous groups of one pathway present.

- CpaB, Flp/Tad pilus assembly protein CpaB/RcpC (COG3745): OHM77_00385 (WIM05778.1, 292 aa)
- CpaC, Flp/Tad pilus assembly secretin CpaC/RcpA (COG4964): OHM77_00380 (WIM05777.1, 439 aa)
- CpaE, Flp/Tad pilus assembly ATPase CpaE/TadZ, contains N-terminal REC/TadZ_N domain (COG4963): OHM77_00375 (WIM05776.1, 404 aa)
- CpaF, Flp/Tad pilus assembly ATPase CpaF/TadA (COG4962): OHM77_00370 (WIM05775.1, 421 aa)
- Flp, Flp/Tad pilus pilin protein Flp (COG3847): OHM77_00330 (WIM05767.1, 61 aa)
- TadB, Flp/Tad pilus assembly platform protein TadB (COG4965): OHM77_00360 (WIM05773.1, 302 aa), OHM77_00365 (WIM05774.1, 300 aa)
- TadD, Flp/Tad pilus assembly pilotin TadD, contains TPR repeats (COG5010): OHM77_00355 (WIM05772.1, 226 aa), OHM77_08535 (WIM04745.1, 563 aa)
- TadE, Flp/Tad pilus assembly protein TadE/TadG (TadG includes C-terminal von Willebrand factor A (vWFA) domain) (COG4961): OHM77_00340 (WIM05769.1, 157 aa)
Not found in this genome: CpaA (COG4960), RcpB (COG6008), TadC (COG2064), TadF (COG6007)

Pathway or system: Flp/Tad pili.
